Vesicle trafficking > retrograde trafficking > Retromer-mediated protein recycling > Retromer complex > component VPS29
Manihot esculenta, MapMan bin assignment (MapMan store resource 540)

Identifier: 22.2.4.1.2
Parent bin: Vesicle trafficking > retrograde trafficking > Retromer-mediated protein recycling > Retromer complex

Genes assigned to this bin (3):
- LOC110630944 (vacuolar protein sorting-associated protein 29)
- manes.01g188500
- manes.05g098300
